Nitrogen metabolism - Comamonas endophytica
KEGG pathway cenp00910
Organism: Comamonas endophytica (Prokaryotes > Bacteria > Betaproteobacteria > Comamonas)
The steps and any description are KEGG's general ones. This genome's genes are matched to them by orthology.
Class: Metabolism > Energy metabolism

The biological process of the nitrogen cycle is a complex interplay among different microorganisms catalyzing different reactions, where nitrogen is found in various oxidation states ranging from +5 in nitrate to -3 in ammonia. The core nitrogen cycle involves four reduction pathways and two oxidation pathways. Nitrogen fixation is the process of reducing atmospheric molecular nitrogen to ammonia, a biologically useful reduced form incorporated into amino acids and other vital compounds. The ability of fixing atmospheric nitrogen by the nitrogenase enzyme complex is present in restricted prokaryotes (diazotrophs). The other reduction pathways are assimilatory nitrate reduction and dissimilatory nitrate reduction both for conversion to ammonia, and denitrification. Denitrification is a respiration in which nitrate or nitrite is reduced as a terminal electron acceptor under low oxygen or anoxic conditions, producing gaseous nitrogen compounds (N2, NO and N2O) to the atmosphere. The two oxidation pathways are nitrification and anaerobic ammonium oxidation (anammox). Nitrification is the oxidation of ammonia (NH3) with oxygen into nitrite followed by the oxidation of nitrite into nitrate. The first step is performed by ammonia-oxidizing microorganisms (e.g., Nitrosomonas and Nitrosococcus) and the second step by nitrite-oxidizing microorganisms (e.g., Nitrobacter). Anammox is a biochemical process of oxidizing ammonium (NH4+) into dinitrogen gas (N2) using nitrite as an electron acceptor. It occurs in the anammoxosome, a membrane bound compartment inside the cytoplasm, of anammox bacteria (e.g., Planctomycetes).

Assimilatory nitrate reduction, nitrate => ammonia (module M00531, complete in this genome):
1. Nitrate <=> Nitrite. Nitrite + Acceptor + H2O <=> Nitrate + Reduced acceptor (R00798, EC 1.7.99.-). Catalysed by assimilatory nitrate reductase catalytic subunit: M9799_15095.
2. Nitrite => Ammonia. Ammonia + 3 NAD+ + 2 H2O <=> Nitrite + 3 NADH + 3 H+ (R00787, EC 1.7.1.4). Catalysed by nitrite reductase [NAD(P)H] small subunit: M9799_15100; nitrite reductase [NAD(P)H] large subunit: nirB (M9799_15105). Alternatively: Ammonia + 3 NADP+ + 2 H2O <=> Nitrite + 3 NADPH + 3 H+ (R00789, EC 1.7.1.4). Catalysed by nitrite reductase [NAD(P)H] small subunit: M9799_15100; nitrite reductase [NAD(P)H] large subunit: nirB.

Further reactions:
* Ammonia => L-Glutamine. ATP + L-Glutamate + Ammonia <=> ADP + Orthophosphate + L-Glutamine (R00253, EC 6.3.1.2). Catalysed by glutamine synthetase: glnA (M9799_03280), M9799_07585.
* L-Glutamate <=> Ammonia. L-Glutamate + NAD+ + H2O <=> 2-Oxoglutarate + Ammonia + NADH + H+ (R00243, EC 1.4.1.3). Catalysed by glutamate dehydrogenase (NAD(P)+): M9799_07965.
* L-Glutamate <=> Ammonia. L-Glutamate + NADP+ + H2O <=> 2-Oxoglutarate + Ammonia + NADPH + H+ (R00248, EC 1.4.1.13, 1.4.1.3, 1.4.1.4). Catalysed by glutamate dehydrogenase (NAD(P)+): M9799_07965; glutamate dehydrogenase (NADP+): gdhA (M9799_03795); glutamate synthase (NADPH) large chain: M9799_05595; glutamate synthase (NADPH) small chain: M9799_05590.
* L-Glutamine => L-Glutamate. 2 L-Glutamate + NADP+ <=> L-Glutamine + 2-Oxoglutarate + NADPH + H+ (R00114, EC 1.4.1.13). Catalysed by glutamate synthase (NADPH) large chain: M9799_05595; glutamate synthase (NADPH) small chain: M9799_05590.
* CO2 => HCO3-. HCO3- + H+ <=> CO2 + H2O (R10092, EC 4.2.1.1). Catalysed by carbonic anhydrase: can (M9799_06460), M9799_13090.
* 2-Nitropropane => Nitrite. Ethylnitronate + Oxygen + Reduced FMN <=> Acetaldehyde + Nitrite + FMN + H2O (R00025, EC 1.13.12.16). Catalysed by nitronate monooxygenase: M9799_12065, M9799_13295, M9799_17625.

Other genes on the map:
* M9799_15155: ABC transporter substrate-binding protein [K15576]
* ntrB (M9799_15150): nitrate ABC transporter permease [K15577]
* M9799_15145: ABC transporter ATP-binding protein [K15578; EC 7.3.2.4]

Modules complete in this genome:
* Assimilatory nitrate reduction, nitrate => ammonia (M00531)
